Acarbose and validamycin biosynthesis - Lacipirellula parvula
KEGG pathway lpav00525
Organism: Lacipirellula parvula (Prokaryotes > Bacteria > Planctomycetota > Lacipirellula)
Genes are placed on KEGG's reference pathway by orthology. The organism may not use every step.
Class: Metabolism > Biosynthesis of other secondary metabolites

## Reactions
- D-Glucose 1-phosphate => dTDP-glucose. dTTP + D-Glucose 1-phosphate <=> Diphosphate + dTDP-glucose (R02328, EC 2.7.7.24). Catalysed by glucose-1-phosphate thymidylyltransferase: PLANPX_3751.
- dTDP-glucose => dTDP-4-oxo-6-deoxy-D-glucose. dTDP-glucose <=> dTDP-4-oxo-6-deoxy-D-glucose + H2O (R06513, EC 4.2.1.46). Catalysed by dTDP-glucose 4,6-dehydratase: PLANPX_3750.

## Compounds on the reference map, across all species
D-Glucose 1-phosphate; dTDP-glucose; dTDP-4-amino-4,6-dideoxy-D-glucose; Acarbose; dTDP-4-oxo-6-deoxy-D-glucose; Validamycin A; 2-epi-5-epi-Valiolone; 2-epi-5-epi-Valiolone 7-phosphate; 5-epi-Valiolone 7-phosphate; 5-epi-Valiolone; 2-Keto-5-epi-valiolone; Valienone; Valienone 7-phosphate; Salbostatin; Cetoniacytone A; Validoxylamine A; alpha-D-Sedoheptulopyranose 7-phosphate; Acarbose 7IV-phosphate; 5-epi-Valiolol 7-phosphate; 1-epi-Valienol 7-phosphate; 1,7-Diphospho-1-epi-valienol; NDP-1-epi-valienol 7-phosphate; dTDP-acarviose-7-phosphate; 1-epi-Valienol 1-phosphate; NDP-1-epi-valienol; Salbostatin 6'-phosphate; Validamine 7-phosphate; Validone 7-phosphate; Validoxylamine A 7'-phosphate; 2-Amino-5-epi-valiolone; 2-Aminovalienone; Cetoniacytone B; Validamycin B; Valienol 1-phosphate; GDP-valienol; Valienol 7-phosphate

## Related pathways
- Pentose phosphate pathway; Amino sugar and nucleotide sugar metabolism
